Organism: Cucumis sativus
Source: MapMan bin assignment (MapMan store resource 536)

Genes assigned to this bin (1):
- csav3_3g008890

MapMan bin: Cell division > meiotic recombination > meiotic double strand break initiation > accessory protein (PRD3/PAIR1)
Identifier: 13.3.2.4
Parent bin: Cell division > meiotic recombination > meiotic double strand break initiation
